Organism: Equus caballus

Receptors in cell-cell communication lists:
1. IL17RD: listed by ConnectomeDB2025; inferred from the human pair; PMID 25378394

Ligand: TNFRSF1B